DTDP-L-rhamnose biosynthesis in Kutzneria buriramensis

Class: Carbohydrate biosynthesis. Proteins placed by automatic annotation (unreviewed entries).

Other members. Genes: BCF44_101811 (A0A3E0IC89)
